# apparent mineralocorticoid excess syndrome pathway

Organism: Pan paniscus
Source: Rat Genome Database Pathway Ontology annotations
Evidence codes: ISO sequence orthology

An autosomal recessive condition resulting from alterations in steroid metabolism due to defects in HSD11B2 gene.

Genes annotated directly: ISO from SMPDB (9):
CYP11A1 CYP17A1 AKR1C4 HSD11B1 AKR1D1 HSD11B2 CYP11B1 HSD3B2 CYP11B2

Identifier: PW:0002466
Parent terms: is a inborn error of steroid metabolism pathway
